1-deoxy-D-xylulose 5-phosphate biosynthesis in Candidatus Electrothrix aarhusensis

Class: Metabolic intermediate biosynthesis. Proteins placed by automatic annotation (unreviewed entries).

Sub-pathway: 1-deoxy-D-xylulose 5-phosphate from D-glyceraldehyde 3-phosphate and pyruvate
Step 1 of 1: 1-deoxy-D-xylulose-5-phosphate synthase (EC 2.2.1.7). Genes: dxs (H206_00654, A0A444IYB7)
  D-glyceraldehyde 3-phosphate + pyruvate + H(+) = 1-deoxy-D-xylulose 5-phosphate + CO2 [RHEA:12605]
